Translation factors in Auritidibacter NML130574

Genome GCF_003185725.2 (Actinomycetota); 11 of 21 orthologous groups present.

- TufA, Translation elongation factor EF-Tu, a GTPase (COG0050): DCC27_RS00325 (WP_110097930.1, 396 aa)
- Pth, Peptidyl-tRNA hydrolase (COG0193; EC 3.1.1.29): DCC27_RS05970 (WP_110110408.1, 199 aa)
- PrfA, Protein chain release factor RF1 (COG0216): DCC27_RS01630 (WP_110098659.1, 360 aa)
- Efp, Translation elongation factor P (EF-P)/translation initiation factor 5A (eIF-5A) (COG0231): DCC27_RS04130 (WP_110098522.1, 187 aa)
- Tsf, Translation elongation factor EF-Ts (COG0264): DCC27_RS05455 (WP_110101653.1, 278 aa)
- InfC, Translation initiation factor IF-3 (COG0290): DCC27_RS01385 (WP_255410793.1, 263 aa)
- InfA, Translation initiation factor IF-1 (COG0361): DCC27_RS00445 (WP_110098174.1, 73 aa)
- FusA, Translation elongation factor EF-G, a GTPase (COG0480): DCC27_RS00320 (WP_110100636.1, 704 aa)
- InfB, Translation initiation factor IF-2, a GTPase (COG0532): DCC27_RS05380 (WP_110101643.1, 928 aa)
- PrfB, Protein chain release factor PrfB (COG1186): DCC27_RS01445 (WP_110100267.1, 374 aa)
- eRF1, Peptide chain release factor 1 (eRF1) (COG1503): DCC27_RS10425 (WP_110110413.1, 349 aa)
Not found in this genome: SUI1 (COG0023), SUI2 (COG1093), GCD2 (COG1184), GCD7 (COG1601), TIF6 (COG1976), EFB1 (COG2092), SelB (COG3276), PrfC (COG4108), TEF1 (COG5256), GCD11 (COG5257)
